7,8-dihydroneopterin triphosphate biosynthesis in Alistipes indistinctus YIT 12060

Class: Cofactor biosynthesis. Proteins placed by automatic annotation (unreviewed entries).

Sub-pathway: 7,8-dihydroneopterin triphosphate from GTP
Step 1 of 1: GTP cyclohydrolase I (EC 3.5.4.16). Genes: folE (HMPREF9450_01009, G5H7G6)
  GTP + H2O = 7,8-dihydroneopterin 3'-triphosphate + formate + H(+) [RHEA:17473]
